Human T-cell leukemia virus 1 infection - Puma concolor (puma)
KEGG pathway pcoo05166
Organism: Puma concolor (puma) (Eukaryotes > Animals > Mammals > Carnivora)
Derived from the reference map by orthology, which does not show that the pathway is active here.
Class: Human Diseases > Infectious disease: viral

## Interactions and regulation (reference wiring, genes placed by orthology)
  MYC induces expression of CCND2.
  ITGAL/ITGB2 binds ICAM1.
  ICAM1 activates KRAS/NRAS.
  KRAS/NRAS activates MAP2K1/MAP2K2.
  MAP2K1/MAP2K2 activates MAPK3/MAPK1.
  ICAM1 binds ITGAL/ITGB2.
  CALR indirectly activates Calcium cation.
  Calcium cation activates PPP3CB group (PPP3CB, PPP3CA, PPP3CC, PPP3R2, PPP3R1).
  PPP3CB group activates NFATC2/NFATC3/NFATC4 by dephosphorylation.
  NFATC2/NFATC3/NFATC4 induces expression of IL2.
  CANX indirectly activates Calcium cation.
  IL2RB/IL2RG activates JAK1/JAK3.
  JAK1/JAK3 activates 112853998 [STAT5A] by phosphorylation.
  112853998 [STAT5A] induces expression of IL2.
  B2M binds 112853671 [MHC1] group (112853671 [MHC1], 112853699 [MHC1], 112853701 [MHC1], 112853765 [MHC1], 112853766 [MHC1], 112853799 [MHC1], 112861479 [MHC1]).
  FDPS indirectly activates KRAS/NRAS.
  CDKN2B inhibits the complex of CDK4 + CCND2/CCND3.
  The complex of CDK4 + CCND2/CCND3 phosphorylates RB1.
  RB1 dissociates from E2F1/E2F2/E2F3.
  MAD2L1 inhibits CDC20.
  BUB1B inhibits JUN.
  JUN induces expression of MMP7.
  ANAPC1 group (ANAPC1, ANAPC2, CDC27, ANAPC4, ANAPC5, CDC16, ANAPC7, CDC23, ANAPC10, CDC26, ANAPC13, ANAPC15, ANAPC16) inhibits PTTG1 and CCNB2 by ubiquitination.
  PTTG1 inhibits ESPL1.
  ATM/ATR activates CHEK1/CHEK2 by phosphorylation.
  CHEK1/CHEK2 activates TP53 by phosphorylation.
  TP53 induces expression of CDKN1A.
  CDKN1A inhibits the complex of CCNA2 group (CCNA2, CCNA1, CCNE1, CCNE2) + CDK2.
  The complex of CCNA2 group + CDK2 phosphorylates RB1.
  112871737 [CDKN2A] inhibits the complex of CDK4 + CCND2/CCND3.
  TNF activates TNFRSF1A.
  TNFRSF1A indirectly activates MAP3K1 and MAP3K3.
  MAP3K3 activates the complex of IKBKB + IKBKG + CHUK by phosphorylation.
  The complex of IKBKB + IKBKG + CHUK phosphorylates NFKBIA.
  NFKBIA dissociates from NFKB1/RELA.
  NFKB1/RELA induces expression of IL2, IL2RA, IL15, IL15RA, IL6, CSF2, LTA, BCL2L1 and XIAP.
  MAP3K1 activates MAP2K4 by phosphorylation.
  MAP2K4 activates MAPK8/MAPK10/MAPK9 by phosphorylation.
  MAPK8/MAPK10/MAPK9 activates JUN by phosphorylation.
  IL1R1/IL1R2 indirectly activates MAP3K3.
  PIK3R1 group (PIK3R1, PIK3R3, PIK3CD, PIK3CB, PIK3CA) activates Phosphatidylinositol-3,4,5-trisphosphate.
  Phosphatidylinositol-3,4,5-trisphosphate activates AKT2/AKT3.
  AKT2/AKT3 indirectly activates JUN and the complex of IKBKB + IKBKG + CHUK.
  DLG1 activates PTEN.
  PTEN inhibits Phosphatidylinositol-3,4,5-trisphosphate.
  CD3D/CD3E/CD3G indirectly activates MAP3K3.
  LTBR indirectly activates MAP3K14.
  MAP3K14 activates CHUK by phosphorylation.
  CHUK activates RELB/NFKB2.
  RELB/NFKB2 induces expression of IL2, IL2RA, IL15, IL15RA, IL6, CSF2, LTA, BCL2L1 and XIAP.
  CD40 indirectly activates MAP3K14.
  TNFRSF13C indirectly activates MAP3K14.
  IKBKG activates CHUK.
  TGFB1/TGFB2/TGFB3 activates TGFBR1/TGFBR2.
  TGFBR1/TGFBR2 activates SMAD2/SMAD3 by phosphorylation.
  ADCY1 group (ADCY1, ADCY2, ADCY3, ADCY4, ADCY5, ADCY6, ADCY7, ADCY8, ADCY9) activates 3',5'-Cyclic AMP.
  3',5'-Cyclic AMP activates PRKACA/PRKACB.
  PRKACA/PRKACB activates CREB1 group (CREB1, CREB3L4, CREB3L3, CREB3L1, CREB3L2, CREB3, ATF2, ATF4, CREB5, ATF6B) by phosphorylation.
  NFYB induces expression of 112862042 [MHC2] group (112862042 [MHC2], 112862071 [MHC2], 112862094 [MHC2], 112862131 [MHC2], 112862364 [MHC2], 112862858 [MHC2], 112862859 [MHC2], 112862863 [MHC2]).
  The complex of SRF + ELK4 group (ELK4, ELK1, SPI1, ETS1, ETS2) induces expression of FOS, EGR1, FOSL1 and EGR2.
  MYC induces expression of TERT.

## Genes
  FDPS (112851818): farnesyl diphosphate synthase [K00787; EC 2.5.1.1, 2.5.1.10]
  PIK3CD (112848856): phosphatidylinositol 4,5-bisphosphate 3-kinase catalytic subunit delta isoform [K00922; EC 2.7.1.153]
  PIK3CB (112849397): phosphatidylinositol 4,5-bisphosphate 3-kinase catalytic subunit beta isoform [K00922; EC 2.7.1.153]
  PIK3CA (112849524): phosphatidylinositol 4,5-bisphosphate 3-kinase catalytic subunit alpha isoform [K00922; EC 2.7.1.153]
  PTEN (112851584): phosphatidylinositol 3,4,5-trisphosphate 3-phosphatase and dual-specificity protein phosphatase PTEN [K01110; EC 3.1.3.16, 3.1.3.48, 3.1.3.67]
  MMP7 (112865485): matrilysin [K01397; EC 3.4.24.23]
  CDK4 (112863780): cyclin-dependent kinase 4 [K02089; EC 2.7.11.22]
  BUB3 (112854457): mitotic checkpoint protein BUB3 isoform X1 [K02180]
  CDK2 (112863472): cyclin-dependent kinase 2 isoform X1 [K02206; EC 2.7.11.22]
  CHEK1 (112865240): serine/threonine-protein kinase Chk1 isoform X1 [K02216; EC 2.7.11.1]
  POLB (112858042): DNA polymerase beta [K02330; EC 2.7.7.7, 4.2.99.-]
  ESPL1 (112867453): separin [K02365; EC 3.4.22.49]
  MAD2L1 (112858612): mitotic spindle assembly checkpoint protein MAD2A [K02537]
  NFKB1 (112858048): nuclear factor NF-kappa-B p105 subunit isoform X1 [K02580]
  PIK3R1 (112861619): phosphatidylinositol 3-kinase regulatory subunit alpha isoform X1 [K02649]
  PIK3R3 (112868847): phosphoinositide-3-kinase regulatory subunit alpha/beta/delta [K02649]
  ETS1 (112865457): protein C-ets-1 [K02678]
  TBP (112849273): TATA-box-binding protein [K03120]
  TBPL2 (112855776): TATA box-binding protein-like protein 2 [K03120]
  TBPL1 (112862900): TATA box-binding protein-like protein 1 [K03120]
  TNF (112853630): tumor necrosis factor [K03156]
  TNFRSF1A (112867910): tumor necrosis factor receptor superfamily member 1A [K03158]
  LTBR (112867185): tumor necrosis factor receptor superfamily member 3 [K03159]
  CD40 (112869205): tumor necrosis factor receptor superfamily member 5 [K03160]
  ANAPC1 (112864053): anaphase-promoting complex subunit 1 [K03348]
  ANAPC2 (112860711): anaphase-promoting complex subunit 2 [K03349]
  CDC27 (112862922): cell division cycle protein 27 homolog [K03350]
  ANAPC4 (112858090): anaphase-promoting complex subunit 4 isoform X1 [K03351]
  ANAPC5 (112870193): anaphase-promoting complex subunit 5 isoform X1 [K03352]
  CDC16 (112860725): cell division cycle protein 16 homolog [K03353]
  ANAPC7 (112870226): anaphase-promoting complex subunit 7 [K03354]
  CDC23 (112861119): cell division cycle protein 23 homolog [K03355]
  ANAPC10 (112858337): anaphase-promoting complex subunit 10 [K03357]
  CDC26 (112848515): anaphase-promoting complex subunit CDC26 isoform X1 [K03359]
  CDC20 (112871864): cell division cycle protein 20 homolog [K03363]
  PRKACA (112852313): cAMP-dependent protein kinase catalytic subunit alpha [K04345; EC 2.7.11.11]
  PRKACB (112871920): cAMP-dependent protein kinase catalytic subunit beta isoform X1 [K04345; EC 2.7.11.11]
  PPP3CB (112854258): serine/threonine-protein phosphatase 2B catalytic subunit beta isoform isoform X1 [K04348; EC 3.1.3.16]
  PPP3CA (112858792): serine/threonine-protein phosphatase 2B catalytic subunit alpha isoform [K04348; EC 3.1.3.16]
  PPP3CC (112869884): serine/threonine-protein phosphatase 2B catalytic subunit gamma isoform [K04348; EC 3.1.3.16]
  MAP2K1 (112855545): dual specificity mitogen-activated protein kinase kinase 1 [K04368; EC 2.7.12.2]
  MAP2K2 (112852828): dual specificity mitogen-activated protein kinase kinase 2 [K04369; EC 2.7.12.2]
  MAPK3 (112856394): mitogen-activated protein kinase 3 [K04371; EC 2.7.11.24]
  MAPK1 (112870302): mitogen-activated protein kinase 1 [K04371; EC 2.7.11.24]
  ATF4 (112863930): cyclic AMP-dependent transcription factor ATF-4 [K04374]
  ELK1 (112870581): ETS domain-containing protein Elk-1 [K04375]
  ELK4 (112857826): ETS domain-containing protein Elk-4 [K04376]
  MYC (112859511): myc proto-oncogene protein [K04377]
  SRF (112862470): serum response factor [K04378]
  FOS (112854981): proto-oncogene c-Fos [K04379]
  IL1R1 (112868908): interleukin-1 receptor type 1 isoform X1 [K04386]
  IL1R2 (112868843): interleukin-1 receptor type 2 isoform X1 [K04387]
  TGFBR2 (112850049): TGF-beta receptor type-2 [K04388; EC 2.7.11.30]
  MAP3K1 (112860595): mitogen-activated protein kinase kinase kinase 1 [K04416; EC 2.7.11.25]
  MAP3K3 (112864457): mitogen-activated protein kinase kinase kinase 3 [K04421; EC 2.7.11.25]
  MAP2K4 (112857039): dual specificity mitogen-activated protein kinase kinase 4 [K04430; EC 2.7.12.2]
  MAPK8 (112854846): mitogen-activated protein kinase 8 isoform X1 [K04440; EC 2.7.11.24]
  MAPK10 (112859092): mitogen-activated protein kinase 10 isoform X1 [K04440; EC 2.7.11.24]
  MAPK9 (112861322): mitogen-activated protein kinase 9 isoform X1 [K04440; EC 2.7.11.24]
  JUN (112872218): transcription factor AP-1 [K04448]
  ATF2 (112848765): cyclic AMP-dependent transcription factor ATF-2 isoform X1 [K04450]
  TP53 (112856999): LOW QUALITY PROTEIN: cellular tumor antigen p53 [K04451]
  AKT2 (112851313): RAC-beta serine/threonine-protein kinase [K04456; EC 2.7.11.1]
  AKT3 (112863208): RAC-gamma serine/threonine-protein kinase [K04456; EC 2.7.11.1]
  MAP3K14 (112854134): mitogen-activated protein kinase kinase kinase 14 [K04466; EC 2.7.11.25]
  CHUK (112854253): inhibitor of nuclear factor kappa-B kinase subunit alpha [K04467; EC 2.7.11.10]
  NFKB2 (112854307): nuclear factor NF-kappa-B p100 subunit [K04469]
  CREBBP (112853175): CREB-binding protein [K04498; EC 2.3.1.48]
  EP300 (112863262): histone acetyltransferase p300 [K04498; EC 2.3.1.48]
  SMAD2 (112868176): mothers against decapentaplegic homolog 2 [K04500]
  SMAD4 (112868129): mothers against decapentaplegic homolog 4 [K04501]
  FOSL1 (112852134): fos-related antigen 1 isoform X1 [K04502]
  BCL2L1 (112869207): bcl-2-like protein 1 isoform X1 [K04570]
  TGFBR1 (112851426): TGF-beta receptor type-1 [K04674; EC 2.7.11.30]
  CDKN2B (112870656): cyclin-dependent kinase 4 inhibitor B [K04685]
  XIAP (112870596): E3 ubiquitin-protein ligase XIAP [K04725; EC 2.3.2.27]
  ATM (112866135): serine-protein kinase ATM isoform X1 [K04728; EC 2.7.11.1]
  NFKBIA (112855073): NF-kappa-B inhibitor alpha [K04734]
  RELA (112851941): transcription factor p65 [K04735]
  IL2RA (112867999): interleukin-2 receptor subunit alpha [K05068]
  IL2RB (112863752): LOW QUALITY PROTEIN: interleukin-2 receptor subunit beta [K05069]
  IL2RG (112871236): cytokine receptor common subunit gamma [K05070]
  IL15RA (112868000): interleukin-15 receptor subunit alpha [K05074]
  TNFRSF13C (112863921): tumor necrosis factor receptor superfamily member 13C [K05151]
  IL6 (112866659): interleukin-6 [K05405]
  CSF2 (112861409): granulocyte-macrophage colony-stimulating factor [K05427]
  IL2 (112858002): interleukin-2 [K05429]
  IL15 (112858476): interleukin-15 [K05433]
  LTA (112853730): lymphotoxin-alpha [K05468]
  ITGAL (112856284): integrin alpha-L [K05718]
  TSPO2 (112862306): translocator protein 2 isoform X1 [K05770]
  TSPO (112863496): translocator protein [K05770]
  LCK (112871853): tyrosine-protein kinase Lck [K05856; EC 2.7.10.2]
  VDAC1 (112861387): LOW QUALITY PROTEIN: voltage-dependent anion-selective channel protein 1 [K05862]
  SLC25A31 (112858372): ADP/ATP translocase 4 [K05863]
  SLC25A4 (112869897): ADP/ATP translocase 1 [K05863]
  SLC25A5 (112870821): ADP/ATP translocase 2 [K05863]
  SLC25A6 (112871659): ADP/ATP translocase 3 isoform X1 [K05863]
  CREB1 (112848555): cyclic AMP-responsive element-binding protein 1 isoform X1 [K05870]
  KAT2B (112850038): histone acetyltransferase [K06062; EC 2.3.1.48]
  KAT2A (112854096): histone acetyltransferase [K06062; EC 2.3.1.48]
  PPP3R2 (112861555): calcineurin subunit B type 2 [K06268]
  PPP3R1 (112869328): calcineurin subunit B type 1 [K06268]
  TLN1 (112854082): talin-1-like [K06271]
  TLN2 (112855557): talin-2 [K06271]
  CD3D (112865955): T-cell surface glycoprotein CD3 delta chain isoform X1 [K06450]
  CD3E (112865851): T-cell surface glycoprotein CD3 epsilon chain [K06451]
  CD3G (112865849): LOW QUALITY PROTEIN: T-cell surface glycoprotein CD3 gamma chain [K06452]
  CD4 (112867903): LOW QUALITY PROTEIN: T-cell surface glycoprotein CD4 [K06454]
  ITGB2 (112849420): integrin beta-2 [K06464]
  ICAM1 (112852260): intercellular adhesion molecule 1 [K06490]
  RB1 (112860822): retinoblastoma-associated protein [K06618]
  E2F3 (112853567): LOW QUALITY PROTEIN: transcription factor E2F3 [K06620]
  112871737: cyclin-dependent kinase inhibitor 2A-like [K06621]
  CDKN2C (112848354): cyclin-dependent kinase 4 inhibitor C [K06622]
  CDKN1A (112862831): cyclin-dependent kinase inhibitor 1 [K06625]
  CCNE1 (112851063): G1/S-specific cyclin-E1 isoform X1 [K06626]
  CCNE2 (112859481): G1/S-specific cyclin-E2 [K06626]
  CCNA2 (112858444): cyclin-A2 [K06627]
  CCNA1 (112861034): cyclin-A1 [K06627]
  PTTG1 (112861020): securin isoform X1 [K06635]
  BUB1B (112855246): mitotic checkpoint serine/threonine-protein kinase BUB1 beta [K06637; EC 2.7.11.1]
  ATR (112850504): serine/threonine-protein kinase ATR isoform X1 [K06640; EC 2.7.11.1]
  CHEK2 (112870152): serine/threonine-protein kinase Chk2 [K06641; EC 2.7.11.1]
  NRP1 (112867940): neuropilin-1 [K06724]
  112853671: HLA class I histocompatibility antigen, A-11 alpha chain-like [K06751]
  112853699: class I histocompatibility antigen, Gogo-B*0101 alpha chain-like isoform X1 [K06751]
  112853701: HLA class I histocompatibility antigen, Cw-6 alpha chain-like [K06751]
  112853765: BOLA class I histocompatibility antigen, alpha chain BL3-7-like [K06751]
  112853766: HLA class I histocompatibility antigen, Cw-6 alpha chain-like [K06751]
  112853799: LOW QUALITY PROTEIN: class I histocompatibility antigen, Gogo-OKO alpha chain [K06751]
  112861479: H-2 class I histocompatibility antigen, Q10 alpha chain-like [K06751]
  112862042: HLA class II histocompatibility antigen, DO alpha chain [K06752]
  112862071: HLA class II histocompatibility antigen, DM beta chain [K06752]
  112862094: HLA class II histocompatibility antigen, DM alpha chain [K06752]
  112862131: HLA class II histocompatibility antigen, DP beta 1 chain [K06752]
  112862364: HLA class II histocompatibility antigen, DO beta chain-like [K06752]
  112862858: LOW QUALITY PROTEIN: HLA class II histocompatibility antigen, DP alpha 1 chain-like [K06752]
  112862859: LOW QUALITY PROTEIN: HLA class II histocompatibility antigen, DRB1-10 beta chain-like [K06752]
  112862863: HLA class II histocompatibility antigen, DR alpha chain [K06752]
  IKBKB (112858003): inhibitor of nuclear factor kappa-B kinase subunit beta [K07209; EC 2.7.11.10]
  IKBKG (112871176): NF-kappa-B essential modulator isoform X1 [K07210]
  SLC2A1 (112863407): solute carrier family 2, facilitated glucose transporter member 1 [K07299]
  KRAS (112868012): GTPase KRas isoform X1 [K07827]
  NRAS (112848478): GTPase NRas [K07828]
  RAN (112854970): GTP-binding nuclear protein Ran [K07936]
  ADCY1 (112859788): adenylate cyclase type 1 [K08041; EC 4.6.1.1]
  ADCY2 (112860207): adenylate cyclase type 2 [K08042; EC 4.6.1.1]
  ADCY3 (112864041): adenylate cyclase type 3 isoform X1 [K08043; EC 4.6.1.1]
  ADCY4 (112855238): adenylate cyclase type 4 [K08044; EC 4.6.1.1]
  ADCY5 (112849881): adenylate cyclase type 5 [K08045; EC 4.6.1.1]
  ADCY6 (112867731): adenylate cyclase type 6 [K08046; EC 4.6.1.1]
  ADCY7 (112857348): adenylate cyclase type 7 [K08047; EC 4.6.1.1]
  ADCY8 (112859389): adenylate cyclase type 8 [K08048; EC 4.6.1.1]
  ADCY9 (112853291): adenylate cyclase type 9 [K08049; EC 4.6.1.1]
  CANX (112861376): calnexin isoform X1 [K08054]
  B2M (112855325): beta-2-microglobulin [K08055]
  CALR (112852509): calreticulin [K08057]
  NFYB (112863460): nuclear transcription factor Y subunit beta [K08065]
  TRRAP (112859944): LOW QUALITY PROTEIN: transformation/transcription domain-associated protein [K08874]
  CREB5 (112866756): cyclic AMP-responsive element-binding protein 5 [K09047]
  CREB3L4 (112851773): cyclic AMP-responsive element-binding protein 3-like protein 4 isoform X1 [K09048]
  CREB3L3 (112852536): cyclic AMP-responsive element-binding protein 3-like protein 3 isoform X1 [K09048]
  CREB3L1 (112865439): cyclic AMP-responsive element-binding protein 3-like protein 1 [K09048]
  CREB3L2 (112866754): cyclic AMP-responsive element-binding protein 3-like protein 2 [K09048]
  CREB3 (112871786): LOW QUALITY PROTEIN: cyclic AMP-responsive element-binding protein 3 [K09048]
  ATF6B (112853637): cyclic AMP-dependent transcription factor ATF-6 beta isoform X1 [K09049]
  EGR1 (112860657): early growth response protein 1 [K09203]
  RELB (112850717): transcription factor RelB [K09253]
  112854717: homeobox protein MSX-3-like [K09341]
  MSX1 (112858273): homeobox protein MSX-1 [K09341]
  MSX2 (112861159): homeobox protein MSX-2 [K09341]
  E2F2 (112862285): transcription factor E2F2 [K09389]
  SPI1 (112866166): transcription factor PU.1 isoform X1 [K09438]
  CCND2 (112867915): G1/S-specific cyclin-D2 [K10151]
  CCND3 (112862913): G1/S-specific cyclin-D3 isoform X1 [K10152]
  TERT (112861718): telomerase reverse transcriptase [K11126; EC 2.7.7.49]
  JAK1 (112871857): tyrosine-protein kinase JAK1 [K11217; EC 2.7.10.2]
  JAK3 (112852387): LOW QUALITY PROTEIN: tyrosine-protein kinase JAK3 [K11218; EC 2.7.10.2]
  112853998: signal transducer and activator of transcription 5A [K11223]
  KAT5 (112852004): histone acetyltransferase KAT5 isoform X1 [K11304; EC 2.3.1.48]
  DLG1 (112849898): disks large homolog 1 [K12076]
  ANAPC13 (112849623): anaphase-promoting complex subunit 13 [K12456]
  EGR2 (112854780): E3 SUMO-protein ligase EGR2 [K12496]
  TGFB1 (112850697): transforming growth factor beta-1 [K13375]
  TGFB2 (112864785): transforming growth factor beta-2 [K13376]
  TGFB3 (112855350): transforming growth factor beta-3 [K13377]
  XPO1 (112868878): exportin-1 [K14290]
  VDAC2 (112854800): voltage-dependent anion-selective channel protein 2 [K15040]
  VDAC3 (112858617): voltage-dependent anion-selective channel protein 3 isoform X1 [K15041]
  RANBP3 (112852860): Ran-binding protein 3 [K15304]
  VAC14 (112857344): vacuole morphology and inheritance protein 14 [K15305]
  RANBP1 (112870105): Ran-binding protein 1 [K15306]
  ZFP36 (112851068): mRNA decay activator protein ZFP36 [K15308]
  CRTC1 (112852404): CREB-regulated transcription coactivator 1 [K15309]
  CRTC3 (112855179): CREB-regulated transcription coactivator 3 [K16334]
  NFATC2 (112869109): nuclear factor of activated T-cells, cytoplasmic 2 [K17332]
  NFATC3 (112857223): nuclear factor of activated T-cells, cytoplasmic 3 isoform X1 [K17333]
  NFATC4 (112855706): nuclear factor of activated T-cells, cytoplasmic 4 [K17334]
  E2F1 (112869529): transcription factor E2F1 [K17454]
  CCNB2 (112855416): G2/mitotic-specific cyclin-B2 [K21770]
  ETS2 (112849479): protein C-ets-2 [K21932]
  SMAD3 (112855310): mothers against decapentaplegic homolog 3 isoform X1 [K23605]
  ANAPC15 (112865215): anaphase-promoting complex subunit 15 isoform X1 [K25228]
  ANAPC16 (112854273): anaphase-promoting complex subunit 16 [K25229]
